N-acetylneuraminate degradation in Trichococcus patagoniensis

Class: Amino-sugar metabolism. Proteins placed by automatic annotation (unreviewed entries).

Sub-pathway: D-fructose 6-phosphate from N-acetylneuraminate
Step 3 of 5: N-acylglucosamine-6-phosphate 2-epimerase (EC 5.1.3.9). Genes: nanE (C8U37_11021, A0A2T5IJV0)
  an N-acyl-D-glucosamine 6-phosphate = an N-acyl-D-mannosamine 6-phosphate [RHEA:23932]
